Ligand: EPO
Organism: Bos taurus
Protein name: Erythropoietin

Receptors in cell-cell communication lists:
CRLF3: listed by ConnectomeDB2025; inferred from the human pair; PMID 37168680
EPHB4: listed by ConnectomeDB2025; inferred from the human pair; PMID 26481148
EPOR: listed by ConnectomeDB2025; inferred from the human pair; PMID 10318834, 11124255, 9442088, 9808045